L-threonine biosynthesis in Parapedobacter composti

Class: Amino-acid biosynthesis. Proteins placed by automatic annotation (unreviewed entries).

Sub-pathway: L-threonine from L-aspartate
Step 1 of 5: aspartate kinase (EC 2.7.2.4). Genes: SAMN05421747_10469 (A0A1I1GAY5), SAMN05421747_104190 (A0A1I1GN56)
  L-aspartate + ATP = 4-phospho-L-aspartate + ADP [RHEA:23776]
Step 1 of 5: aspartate kinase (EC 2.7.2.4); homoserine dehydrogenase (EC 1.1.1.3). Genes: SAMN05421747_10867 (A0A1I1I4V9)
  L-aspartate + ATP = 4-phospho-L-aspartate + ADP [RHEA:23776]
  L-homoserine + NAD(+) = L-aspartate 4-semialdehyde + NADH + H(+) [RHEA:15757]
  L-homoserine + NADP(+) = L-aspartate 4-semialdehyde + NADPH + H(+) [RHEA:15761]
Step 2 of 5: aspartate-semialdehyde dehydrogenase (EC 1.2.1.11). Genes: asd (SAMN05421747_1016, A0A1I1DR27)
  L-aspartate 4-semialdehyde + phosphate + NADP(+) = 4-phospho-L-aspartate + NADPH + H(+) [RHEA:24284]
Step 3 of 5: homoserine dehydrogenase (EC 1.1.1.3). Genes: SAMN05421747_12071 (A0A1I1LL82)
  L-homoserine + NADP(+) = L-aspartate 4-semialdehyde + NADPH + H(+) [RHEA:15761]
Step 4 of 5: homoserine kinase (EC 2.7.1.39). Genes: thrB (SAMN05421747_10866, A0A1I1I4H8)
  L-homoserine + ATP = O-phospho-L-homoserine + ADP + H(+) [RHEA:13985]
Step 5 of 5: threonine synthase (EC 4.2.3.1). Genes: SAMN05421747_10865 (A0A1I1I4T1)
  O-phospho-L-homoserine + H2O = L-threonine + phosphate [RHEA:10840]
